A KEGG organism pathway
Organism: Aspergillus fumigatus (Eukaryotes > Fungi > Ascomycetes > Eurotiomycetes)
Genes are placed on KEGG's reference pathway by orthology. The organism may not use every step.

Reaction sequence 1
1. Pimeloyl-[acyl-carrier protein] => 8-Amino-7-oxononanoate. Pimeloyl-[acyl-carrier protein] + L-Alanine <=> 8-Amino-7-oxononanoate + Acyl-carrier protein + CO2 (R10124, EC 2.3.1.47). Catalysed by 8-amino-7-oxononanoate synthase: AFUA_3G14690, AFUA_6G03640.
2. New starting compound: Pimeloyl-CoA => 8-Amino-7-oxononanoate. Pimeloyl-CoA + L-Alanine <=> 8-Amino-7-oxononanoate + CoA + CO2 (R03210, EC 2.3.1.47). Catalysed by 8-amino-7-oxononanoate synthase: AFUA_3G14690, AFUA_6G03640.
3. 8-Amino-7-oxononanoate => 7,8-Diaminononanoate. S-Adenosyl-L-methionine + 8-Amino-7-oxononanoate <=> S-Adenosyl-4-methylthio-2-oxobutanoate + 7,8-Diaminononanoate (R03231, EC 2.6.1.62). Catalysed by bifunctional dethiobiotin synthetase / spermidine---8-amino-7-oxononanoate transaminase: AFUA_6G03660.
4. 7,8-Diaminononanoate => Dethiobiotin. ATP + 7,8-Diaminononanoate + CO2 <=> ADP + Orthophosphate + Dethiobiotin (R03182, EC 6.3.3.3). Catalysed by bifunctional dethiobiotin synthetase / spermidine---8-amino-7-oxononanoate transaminase: AFUA_6G03660.
5. Dethiobiotin => Biotin. Dethiobiotin + Sulfur donor + 2 S-Adenosyl-L-methionine + 2 e- + 2 H+ <=> Biotin + 2 L-Methionine + 2 5'-Deoxyadenosine (R01078, EC 2.8.1.6). Catalysed by biotin synthase: AFUA_6G03670.

Further reactions
Malonyl-[acp] methyl ester => 3-Ketoglutaryl-[acp] methyl ester. Malonyl-[acp] methyl ester + Malonyl-[acyl-carrier protein] <=> 3-Ketoglutaryl-[acp] methyl ester + CO2 + Acyl-carrier protein (R10115, EC 2.3.1.179). Catalysed by 3-oxoacyl-[acyl-carrier-protein] synthase II: AFUA_2G05760.
3-Ketoglutaryl-[acp] methyl ester => 3-Hydroxyglutaryl-[acp] methyl ester. 3-Ketoglutaryl-[acp] methyl ester + NADPH + H+ <=> 3-Hydroxyglutaryl-[acp] methyl ester + NADP+ (R10116, EC 1.1.1.100). Catalysed by 3-oxoacyl-[acyl-carrier protein] reductase: AFUA_1G14380, AFUA_2G17560, AFUA_3G10540, AFUA_5G01040, AFUA_7G04980.
Glutaryl-[acp] methyl ester => 3-Ketopimeloyl-[acp] methyl ester. Glutaryl-[acp] methyl ester + Malonyl-[acyl-carrier protein] <=> 3-Ketopimeloyl-[acp] methyl ester + CO2 + Acyl-carrier protein (R10119, EC 2.3.1.179). Catalysed by 3-oxoacyl-[acyl-carrier-protein] synthase II: AFUA_2G05760.
3-Ketopimeloyl-[acp] methyl ester => 3-Hydroxypimeloyl-[acp] methyl ester. 3-Ketopimeloyl-[acp] methyl ester + NADPH + H+ <=> 3-Hydroxypimeloyl-[acp] methyl ester + NADP+ (R10120, EC 1.1.1.100). Catalysed by 3-oxoacyl-[acyl-carrier protein] reductase: AFUA_1G14380, AFUA_2G17560, AFUA_3G10540, AFUA_5G01040, AFUA_7G04980.
8-Amino-7-(carboxyamino)nonanoate => Dethiobiotin. 8-Amino-7-(carboxyamino)nonanoate + ATP <=> Dethiobiotin + ADP + Orthophosphate (R12934, EC 6.3.3.3). Catalysed by bifunctional dethiobiotin synthetase / spermidine---8-amino-7-oxononanoate transaminase: AFUA_6G03660.
8-Amino-7-oxononanoate => 7,8-Diaminononanoate. Spermidine + 8-Amino-7-oxononanoate <=> N-(3-Aminopropyl)-4-aminobutanal + 7,8-Diaminononanoate (R13517, EC 2.6.1.127). Catalysed by bifunctional dethiobiotin synthetase / spermidine---8-amino-7-oxononanoate transaminase: AFUA_6G03660.
Biotin => Biotinyl-5'-AMP. ATP + Biotin <=> Diphosphate + Biotinyl-5'-AMP (R01074, EC 6.3.4.10, 6.3.4.11, 6.3.4.15, 6.3.4.9). Catalysed by biotin---protein ligase: AFUA_2G09550.
Biotinyl-5'-AMP => Holo-[carboxylase]. Biotinyl-5'-AMP + Apo-[carboxylase] <=> AMP + Holo-[carboxylase] (R05145, EC 6.3.4.10, 6.3.4.11, 6.3.4.15, 6.3.4.9). Catalysed by biotin---protein ligase: AFUA_2G09550.

Compounds on the reference map, across all species
L-Lysine; Urea; Biotin; 7,8-Diaminononanoate; Pimeloyl-CoA; 8-Amino-7-oxononanoate; Malonyl-[acyl-carrier protein]; Biotinyl-CoA; Dethiobiotin; Pimelate; Biocytin; Biotinyl-5'-AMP; Holo-[carboxylase]; Malonyl-[acp] methyl ester; Pimeloyl-[acyl-carrier protein]; Pimeloyl-[acyl-carrier protein] methyl ester; 3-Ketoglutaryl-[acp] methyl ester; 3-Hydroxyglutaryl-[acp] methyl ester; Enoylglutaryl-[acp] methyl ester; Glutaryl-[acp] methyl ester; 3-Ketopimeloyl-[acp] methyl ester; 3-Hydroxypimeloyl-[acp] methyl ester; Enoylpimeloyl-[acp] methyl ester; Bisnorbiotin; Tetranorbiotin; Biotin sulfoxide; Biotin sulfone; Long-chain acyl-[acyl-carrier protein]; 8-Amino-7-(carboxyamino)nonanoate

The pathway described above: Biotin metabolism - Aspergillus fumigatus
KEGG pathway afm00780
Class: Metabolism > Metabolism of cofactors and vitamins

Biotin (vitamin H or vitamin B7) is the essential cofactor of biotin-dependent carboxylases, such as pyruvate carboxylase and acetyl-CoA carboxylase. Mammals cannot synthesize biotin, while in bacteria, fungi, and plants it is synthesized from pimelate thioester through different pathways. In E. coli and many organisms, pimelate thioester is derived from malonyl-ACP. The pathway starts with the methylation to malonyl-ACP methyl ester, followed by the fatty acid chain elongation cycle to form pimeloyl-ACP methyl ester, which is then demethylated to form pimeloyl-ACP. Pimeloyl-ACP is converted to biotin through the final four steps in the biotin bicyclic ring assembly, which are conserved among biotin-producing organisms. In B. subtilis, biotin is derived from pimeloyl-ACP formed by oxidative cleavage of long-chain acyl-ACPs. Some bacteria synthesize biotin from pimeloyl-CoA derived from pimelate. Biotin is covalently attached to biotin-dependent carboxylase by biotin protein ligase, also known as holocarboxylase synthase in mammals, to form an active holocarboxylase. After degradation of the biotinylated carboxylase into biocytin, it is further degraded by biotinidase to release free biotin, which is recycled in holocarboxylase synthesis. Biotin is catabolized by beta-oxidation of the valeric acid side chain or oxidation of sulfur in the heterocyclic ring.

Modules complete in this genome
Biotin biosynthesis, pimeloyl-ACP/CoA => biotin (M00123)

Related pathways
Fatty acid biosynthesis; Lysine degradation
